Organism: Aspergillus mulundensis. Proteins placed by automatic annotation (unreviewed entries).

Sub-pathway: (4-hydroxyphenyl)pyruvate from prephenate (NADP(+) route)
Step 1 of 1: prephenate dehydrogenase (NADP(+)) (EC 1.3.1.13). Genes: DSM5745_02496 (A0A3D8SX31)
  prephenate + NADP(+) = 3-(4-hydroxyphenyl)pyruvate + CO2 + NADPH [RHEA:21640]

Pathway: L-tyrosine biosynthesis (amino-acid biosynthesis) in Aspergillus mulundensis.
